Motor proteins - Wallemia ichthyophaga
KEGG pathway wic04814
Organism: Wallemia ichthyophaga (Eukaryotes > Fungi > Basidiomycetes > Wallemiomycetes)
Derived from the reference map by orthology, which does not show that the pathway is active here.
Class: Cellular Processes > Cell motility

Genes:
J056_002154: Cytoplasmic dynein 1 light intermediate chain 1 [K10416]
J056_004506: Dynein light chain 2, cytoplasmic [K10418]
J056_001679: Dynactin, kDa isoform [K04648]
J056_001246: Dynactin subunit 4 [K10426]
J056_000298: Dynactin subunit 5 [K10427]
J056_003924: Dynactin subunit 6 [K10428]
J056_000646: Actin-2 [K16575]
J056_003416: Actin-related protein 10 [K16576]
J056_004428: F-actin-capping protein subunit alpha [K10364]
J056_000440: F-actin-capping protein subunit beta [K10365]
J056_000552: Protein Hook-like protein 3 [K16536]
J056_000921: Tubulin alpha-1A chain [K07374]
J056_001183: Tubulin beta chain [K07375]
J056_001672: Tubulin gamma chain [K10389]
J056_000924: Kinesin heavy chain [K10396; EC 5.6.1.3]
J056_002552: Kinesin-like protein [K10392]
J056_004624: Kinesin-like protein KIF11-B [K10398]
J056_000645: Kinesin-like protein KIF20A [K10402]
J056_002581: Kinesin-related protein 11 [K11498]
J056_000603: Kinesin-like protein 6 [K10401]
J056_003649: Kinesin-like protein klpA [K10405; EC 5.6.1.4]
J056_004058: Myosin-1 [K10356]
J056_004346: Myosin-2A [K10357]
J056_000718: Myosin-2A [K10357]
J056_003181: Myosin type-2 heavy chain 1 [K10352]
J056_004593: putative myosin regulatory light chain [K12757]
J056_000692: Actin [K10355]
J056_004418: Tropomyosin-2 [K17945]
